Organism: Oropetium thomaeum
Source: PlantRegMap (part 5 of 5)
Method: promoter scan with the factor's binding motif, no further support

Genes with the motif in their promoter, continued:
Oropetium_20150105_04605, Oropetium_20150105_21011, Oropetium_20150105_26092, Oropetium_20150105_05180, Oropetium_20150105_27086, Oropetium_20150105_15836, Oropetium_20150105_09117, Oropetium_20150105_08804, Oropetium_20150105_18291, Oropetium_20150105_09736, Oropetium_20150105_24083, Oropetium_20150105_11309, Oropetium_20150105_05032, Oropetium_20150105_12220, Oropetium_20150105_21708, Oropetium_20150105_23080, Oropetium_20150105_07597, Oropetium_20150105_09617, Oropetium_20150105_03281, Oropetium_20150105_26136, Oropetium_20150105_18944, Oropetium_20150105_12863, Oropetium_20150105_08407, Oropetium_20150105_15386, Oropetium_20150105_01937,
Oropetium_20150105_01841, Oropetium_20150105_02836, Oropetium_20150105_21295, Oropetium_20150105_07933, Oropetium_20150105_17893, Oropetium_20150105_18283, Oropetium_20150105_17354, Oropetium_20150105_21851, Oropetium_20150105_16907, Oropetium_20150105_01387, Oropetium_20150105_02567, Oropetium_20150105_18171, Oropetium_20150105_00214, Oropetium_20150105_07298, Oropetium_20150105_22582, Oropetium_20150105_13991, Oropetium_20150105_21637, Oropetium_20150105_11829, Oropetium_20150105_22204, Oropetium_20150105_07559, Oropetium_20150105_06608, Oropetium_20150105_22978, Oropetium_20150105_23470, Oropetium_20150105_12723, Oropetium_20150105_20412,
Oropetium_20150105_21593, Oropetium_20150105_15614, Oropetium_20150105_21247, Oropetium_20150105_13061, Oropetium_20150105_04382, Oropetium_20150105_09804, Oropetium_20150105_02432, Oropetium_20150105_00139, Oropetium_20150105_02158, Oropetium_20150105_18950, Oropetium_20150105_13337, Oropetium_20150105_23167, Oropetium_20150105_01675, Oropetium_20150105_13689, Oropetium_20150105_13432, Oropetium_20150105_10157, Oropetium_20150105_19378, Oropetium_20150105_14955, Oropetium_20150105_02474, Oropetium_20150105_20495, Oropetium_20150105_17429, Oropetium_20150105_16132, Oropetium_20150105_15792, Oropetium_20150105_27310, Oropetium_20150105_08064,
Oropetium_20150105_04505, Oropetium_20150105_02529, Oropetium_20150105_00221, Oropetium_20150105_17226, Oropetium_20150105_06091, Oropetium_20150105_20456, Oropetium_20150105_21296, Oropetium_20150105_03901, Oropetium_20150105_13401, Oropetium_20150105_18559, Oropetium_20150105_06900, Oropetium_20150105_15047, Oropetium_20150105_05116, Oropetium_20150105_15038, Oropetium_20150105_02456, Oropetium_20150105_24038, Oropetium_20150105_11561, Oropetium_20150105_09538, Oropetium_20150105_27943, Oropetium_20150105_16935, Oropetium_20150105_24619, Oropetium_20150105_20953, Oropetium_20150105_23628, Oropetium_20150105_14422, Oropetium_20150105_24324,
Oropetium_20150105_15804, Oropetium_20150105_18986, Oropetium_20150105_16986, Oropetium_20150105_08443, Oropetium_20150105_08738, Oropetium_20150105_08657, Oropetium_20150105_27578, Oropetium_20150105_12672, Oropetium_20150105_03545, Oropetium_20150105_20709, Oropetium_20150105_00244, Oropetium_20150105_04487, Oropetium_20150105_07412, Oropetium_20150105_24109, Oropetium_20150105_02536, Oropetium_20150105_01193, Oropetium_20150105_06406, Oropetium_20150105_23121, Oropetium_20150105_20420, Oropetium_20150105_12913, Oropetium_20150105_12721, Oropetium_20150105_23143, Oropetium_20150105_06300, Oropetium_20150105_19098, Oropetium_20150105_25005,
Oropetium_20150105_14801, Oropetium_20150105_23968, Oropetium_20150105_16718, Oropetium_20150105_18942, Oropetium_20150105_27766, Oropetium_20150105_19478, Oropetium_20150105_08896, Oropetium_20150105_22462, Oropetium_20150105_27341, Oropetium_20150105_23695, Oropetium_20150105_11270, Oropetium_20150105_23095, Oropetium_20150105_13289, Oropetium_20150105_10119, Oropetium_20150105_20382, Oropetium_20150105_09903, Oropetium_20150105_09278, Oropetium_20150105_06001, Oropetium_20150105_18505, Oropetium_20150105_09247, Oropetium_20150105_07343, Oropetium_20150105_03475, Oropetium_20150105_14418, Oropetium_20150105_07032, Oropetium_20150105_14464,
Oropetium_20150105_17784, Oropetium_20150105_05128, Oropetium_20150105_28174, Oropetium_20150105_14445, Oropetium_20150105_21422, Oropetium_20150105_00398, Oropetium_20150105_00165, Oropetium_20150105_01584, Oropetium_20150105_03464, Oropetium_20150105_25001, Oropetium_20150105_07596, Oropetium_20150105_10137, Oropetium_20150105_19401, Oropetium_20150105_17781, Oropetium_20150105_02352, Oropetium_20150105_05441, Oropetium_20150105_01386, Oropetium_20150105_04621, Oropetium_20150105_05213, Oropetium_20150105_01931, Oropetium_20150105_21108, Oropetium_20150105_15671, Oropetium_20150105_22081, Oropetium_20150105_06658, Oropetium_20150105_15464,
Oropetium_20150105_14759, Oropetium_20150105_23236, Oropetium_20150105_21946, Oropetium_20150105_13051, Oropetium_20150105_03189, Oropetium_20150105_26002, Oropetium_20150105_25826, Oropetium_20150105_02161, Oropetium_20150105_02852, Oropetium_20150105_21328, Oropetium_20150105_05088, Oropetium_20150105_09611, Oropetium_20150105_26785, Oropetium_20150105_18364, Oropetium_20150105_16835, Oropetium_20150105_05470, Oropetium_20150105_10173, Oropetium_20150105_25362, Oropetium_20150105_08587, Oropetium_20150105_27863, Oropetium_20150105_16190, Oropetium_20150105_23761, Oropetium_20150105_18218, Oropetium_20150105_27969, Oropetium_20150105_02603,
Oropetium_20150105_23018, Oropetium_20150105_04097, Oropetium_20150105_10906, Oropetium_20150105_25372, Oropetium_20150105_02887, Oropetium_20150105_13370, Oropetium_20150105_03782, Oropetium_20150105_15872, Oropetium_20150105_09643, Oropetium_20150105_09732, Oropetium_20150105_07465, Oropetium_20150105_16948, Oropetium_20150105_22059, Oropetium_20150105_15817, Oropetium_20150105_09032, Oropetium_20150105_16325, Oropetium_20150105_23077, Oropetium_20150105_16416, Oropetium_20150105_06104, Oropetium_20150105_20470, Oropetium_20150105_04781, Oropetium_20150105_11087, Oropetium_20150105_11513, Oropetium_20150105_22077, Oropetium_20150105_26390,
Oropetium_20150105_05302, Oropetium_20150105_03951, Oropetium_20150105_16939, Oropetium_20150105_16868, Oropetium_20150105_24867, Oropetium_20150105_14667, Oropetium_20150105_09455, Oropetium_20150105_16831, Oropetium_20150105_27714, Oropetium_20150105_17485, Oropetium_20150105_23323, Oropetium_20150105_11494, Oropetium_20150105_00911, Oropetium_20150105_26744, Oropetium_20150105_01938, Oropetium_20150105_03183, Oropetium_20150105_04918, Oropetium_20150105_21206, Oropetium_20150105_26157, Oropetium_20150105_22881, Oropetium_20150105_21753, Oropetium_20150105_04608, Oropetium_20150105_24771, Oropetium_20150105_09775, Oropetium_20150105_14643,
Oropetium_20150105_09323, Oropetium_20150105_03178, Oropetium_20150105_21703, Oropetium_20150105_06667, Oropetium_20150105_26996, Oropetium_20150105_07404, Oropetium_20150105_06753, Oropetium_20150105_14775, Oropetium_20150105_16861, Oropetium_20150105_03232, Oropetium_20150105_24562, Oropetium_20150105_18769, Oropetium_20150105_07210, Oropetium_20150105_21271, Oropetium_20150105_11867, Oropetium_20150105_21470, Oropetium_20150105_00548, Oropetium_20150105_23899, Oropetium_20150105_13568, Oropetium_20150105_13348, Oropetium_20150105_19850, Oropetium_20150105_17209, Oropetium_20150105_01685, Oropetium_20150105_13371, Oropetium_20150105_03601,
Oropetium_20150105_16860, Oropetium_20150105_02393, Oropetium_20150105_20455, Oropetium_20150105_01369, Oropetium_20150105_16429, Oropetium_20150105_13516, Oropetium_20150105_18561, Oropetium_20150105_07191, Oropetium_20150105_26419, Oropetium_20150105_23873, Oropetium_20150105_05468, Oropetium_20150105_01945, Oropetium_20150105_07300, Oropetium_20150105_25117, Oropetium_20150105_20476, Oropetium_20150105_04533, Oropetium_20150105_05368, Oropetium_20150105_11460, Oropetium_20150105_18154, Oropetium_20150105_17640, Oropetium_20150105_08304, Oropetium_20150105_10199, Oropetium_20150105_22473, Oropetium_20150105_07910, Oropetium_20150105_06919,
Oropetium_20150105_13883, Oropetium_20150105_07197, Oropetium_20150105_20581, Oropetium_20150105_06692, Oropetium_20150105_25748, Oropetium_20150105_21883, Oropetium_20150105_22053, Oropetium_20150105_20404, Oropetium_20150105_08727, Oropetium_20150105_16987, Oropetium_20150105_18411, Oropetium_20150105_20575, Oropetium_20150105_07411, Oropetium_20150105_14613, Oropetium_20150105_21647, Oropetium_20150105_07582, Oropetium_20150105_04011, Oropetium_20150105_09640, Oropetium_20150105_28159, Oropetium_20150105_16838, Oropetium_20150105_05826, Oropetium_20150105_27269, Oropetium_20150105_11545, Oropetium_20150105_23895, Oropetium_20150105_11708,
Oropetium_20150105_14261, Oropetium_20150105_19168, Oropetium_20150105_07574, Oropetium_20150105_22903, Oropetium_20150105_27883, Oropetium_20150105_04000, Oropetium_20150105_06736, Oropetium_20150105_07460, Oropetium_20150105_10472, Oropetium_20150105_26684, Oropetium_20150105_15858, Oropetium_20150105_14928, Oropetium_20150105_24792, Oropetium_20150105_24667, Oropetium_20150105_00912, Oropetium_20150105_01999, Oropetium_20150105_12905, Oropetium_20150105_00245, Oropetium_20150105_17417, Oropetium_20150105_26761, Oropetium_20150105_14820, Oropetium_20150105_15352, Oropetium_20150105_27090, Oropetium_20150105_24402, Oropetium_20150105_20591,
Oropetium_20150105_10569, Oropetium_20150105_26334, Oropetium_20150105_01091, Oropetium_20150105_14588, Oropetium_20150105_20290, Oropetium_20150105_24843, Oropetium_20150105_24339, Oropetium_20150105_27648, Oropetium_20150105_11948, Oropetium_20150105_02689, Oropetium_20150105_28124, Oropetium_20150105_03554, Oropetium_20150105_05806, Oropetium_20150105_17881, Oropetium_20150105_24643, Oropetium_20150105_21444, Oropetium_20150105_10154, Oropetium_20150105_22971, Oropetium_20150105_20174, Oropetium_20150105_06834, Oropetium_20150105_08366, Oropetium_20150105_00710, Oropetium_20150105_19679, Oropetium_20150105_12732, Oropetium_20150105_14188,
Oropetium_20150105_20115, Oropetium_20150105_14702, Oropetium_20150105_00223, Oropetium_20150105_28068, Oropetium_20150105_10088, Oropetium_20150105_13029, Oropetium_20150105_25367, Oropetium_20150105_06108, Oropetium_20150105_12192, Oropetium_20150105_19962, Oropetium_20150105_20652, Oropetium_20150105_11036, Oropetium_20150105_24191, Oropetium_20150105_06468, Oropetium_20150105_18731, Oropetium_20150105_15766, Oropetium_20150105_27379, Oropetium_20150105_18221, Oropetium_20150105_27489, Oropetium_20150105_28375, Oropetium_20150105_25499, Oropetium_20150105_18709, Oropetium_20150105_26810, Oropetium_20150105_03161, Oropetium_20150105_27670,
Oropetium_20150105_19439, Oropetium_20150105_22546, Oropetium_20150105_08744, Oropetium_20150105_25918, Oropetium_20150105_22574, Oropetium_20150105_10957, Oropetium_20150105_02461, Oropetium_20150105_08839, Oropetium_20150105_06941, Oropetium_20150105_01256, Oropetium_20150105_20904, Oropetium_20150105_26103, Oropetium_20150105_24340, Oropetium_20150105_27518, Oropetium_20150105_03923, Oropetium_20150105_28335, Oropetium_20150105_15832, Oropetium_20150105_12282, Oropetium_20150105_06499, Oropetium_20150105_18859, Oropetium_20150105_13656, Oropetium_20150105_24880, Oropetium_20150105_15894, Oropetium_20150105_03658, Oropetium_20150105_04544,
Oropetium_20150105_20265, Oropetium_20150105_04205, Oropetium_20150105_12195, Oropetium_20150105_24532, Oropetium_20150105_25067, Oropetium_20150105_25781, Oropetium_20150105_13892, Oropetium_20150105_18307, Oropetium_20150105_26236, Oropetium_20150105_05089, Oropetium_20150105_07852, Oropetium_20150105_16417, Oropetium_20150105_18795, Oropetium_20150105_14180, Oropetium_20150105_02494, Oropetium_20150105_21046, Oropetium_20150105_22129, Oropetium_20150105_12699, Oropetium_20150105_16384, Oropetium_20150105_02134, Oropetium_20150105_08464, Oropetium_20150105_00044, Oropetium_20150105_23154, Oropetium_20150105_26502, Oropetium_20150105_22406,
Oropetium_20150105_17033, Oropetium_20150105_26948, Oropetium_20150105_03476, Oropetium_20150105_10113, Oropetium_20150105_04775, Oropetium_20150105_12478, Oropetium_20150105_10826, Oropetium_20150105_02692, Oropetium_20150105_24717, Oropetium_20150105_07474, Oropetium_20150105_09354, Oropetium_20150105_16481, Oropetium_20150105_04574, Oropetium_20150105_17506, Oropetium_20150105_12034, Oropetium_20150105_07647, Oropetium_20150105_04631, Oropetium_20150105_17440, Oropetium_20150105_12174, Oropetium_20150105_19608, Oropetium_20150105_04584, Oropetium_20150105_24786, Oropetium_20150105_12621, Oropetium_20150105_25833, Oropetium_20150105_27332,
Oropetium_20150105_24948, Oropetium_20150105_26500, Oropetium_20150105_12453, Oropetium_20150105_07297, Oropetium_20150105_01297, Oropetium_20150105_01162, Oropetium_20150105_22381, Oropetium_20150105_12839, Oropetium_20150105_14370, Oropetium_20150105_12233, Oropetium_20150105_09280, Oropetium_20150105_03560, Oropetium_20150105_13421, Oropetium_20150105_18197, Oropetium_20150105_20479, Oropetium_20150105_11780, Oropetium_20150105_22326, Oropetium_20150105_07681, Oropetium_20150105_20052, Oropetium_20150105_25547, Oropetium_20150105_01403, Oropetium_20150105_07695, Oropetium_20150105_09940, Oropetium_20150105_25489, Oropetium_20150105_04965,
Oropetium_20150105_14342, Oropetium_20150105_26793, Oropetium_20150105_03187, Oropetium_20150105_27286, Oropetium_20150105_24424, Oropetium_20150105_27650, Oropetium_20150105_07734, Oropetium_20150105_06592, Oropetium_20150105_11418, Oropetium_20150105_08607, Oropetium_20150105_19642, Oropetium_20150105_27861, Oropetium_20150105_17346, Oropetium_20150105_13517, Oropetium_20150105_28420, Oropetium_20150105_21412, Oropetium_20150105_08981, Oropetium_20150105_21364, Oropetium_20150105_20826, Oropetium_20150105_08447, Oropetium_20150105_07589, Oropetium_20150105_10819, Oropetium_20150105_21587, Oropetium_20150105_12404, Oropetium_20150105_20340,
Oropetium_20150105_13816, Oropetium_20150105_11220, Oropetium_20150105_28191, Oropetium_20150105_13140, Oropetium_20150105_16840, Oropetium_20150105_14734, Oropetium_20150105_12638, Oropetium_20150105_19845, Oropetium_20150105_16774, Oropetium_20150105_06035, Oropetium_20150105_12994, Oropetium_20150105_11398, Oropetium_20150105_03024, Oropetium_20150105_05340, Oropetium_20150105_20134, Oropetium_20150105_07569, Oropetium_20150105_12955, Oropetium_20150105_25303, Oropetium_20150105_01245, Oropetium_20150105_06395, Oropetium_20150105_15194, Oropetium_20150105_27559, Oropetium_20150105_10257, Oropetium_20150105_18026, Oropetium_20150105_19970,
Oropetium_20150105_10080, Oropetium_20150105_16806, Oropetium_20150105_01154, Oropetium_20150105_03846, Oropetium_20150105_07926, Oropetium_20150105_10293, Oropetium_20150105_24561, Oropetium_20150105_19315, Oropetium_20150105_03222, Oropetium_20150105_03922, Oropetium_20150105_01655, Oropetium_20150105_13335, Oropetium_20150105_10538, Oropetium_20150105_27125, Oropetium_20150105_11258, Oropetium_20150105_06940, Oropetium_20150105_02969, Oropetium_20150105_15886, Oropetium_20150105_00561, Oropetium_20150105_15321, Oropetium_20150105_06414, Oropetium_20150105_08401, Oropetium_20150105_04917, Oropetium_20150105_17990, Oropetium_20150105_05143,
Oropetium_20150105_14640, Oropetium_20150105_19491, Oropetium_20150105_16568, Oropetium_20150105_06446, Oropetium_20150105_10370, Oropetium_20150105_14543, Oropetium_20150105_25449, Oropetium_20150105_08624, Oropetium_20150105_21398, Oropetium_20150105_20885, Oropetium_20150105_00049, Oropetium_20150105_12170, Oropetium_20150105_11342, Oropetium_20150105_01330, Oropetium_20150105_16215, Oropetium_20150105_16418, Oropetium_20150105_09046, Oropetium_20150105_03169, Oropetium_20150105_07922, Oropetium_20150105_22000, Oropetium_20150105_17771, Oropetium_20150105_25978, Oropetium_20150105_23623, Oropetium_20150105_05457, Oropetium_20150105_11755,
Oropetium_20150105_00247, Oropetium_20150105_14826, Oropetium_20150105_16479, Oropetium_20150105_03906, Oropetium_20150105_22311, Oropetium_20150105_11876, Oropetium_20150105_10352, Oropetium_20150105_13980, Oropetium_20150105_23197, Oropetium_20150105_18992, Oropetium_20150105_23844, Oropetium_20150105_06871, Oropetium_20150105_19303, Oropetium_20150105_15041, Oropetium_20150105_23616, Oropetium_20150105_21402, Oropetium_20150105_01155, Oropetium_20150105_23060, Oropetium_20150105_02305, Oropetium_20150105_15666, Oropetium_20150105_10040, Oropetium_20150105_18266, Oropetium_20150105_07033, Oropetium_20150105_25514, Oropetium_20150105_02428,
Oropetium_20150105_10365, Oropetium_20150105_01998, Oropetium_20150105_17286, Oropetium_20150105_03280, Oropetium_20150105_12345, Oropetium_20150105_26763, Oropetium_20150105_15513, Oropetium_20150105_12990, Oropetium_20150105_05017, Oropetium_20150105_04289, Oropetium_20150105_08321, Oropetium_20150105_02049, Oropetium_20150105_27329, Oropetium_20150105_24889, Oropetium_20150105_03228, Oropetium_20150105_15826, Oropetium_20150105_05871, Oropetium_20150105_26646, Oropetium_20150105_18251, Oropetium_20150105_21242, Oropetium_20150105_04886, Oropetium_20150105_17546, Oropetium_20150105_00610, Oropetium_20150105_24568, Oropetium_20150105_13053,
Oropetium_20150105_16482, Oropetium_20150105_11907, Oropetium_20150105_13094, Oropetium_20150105_27676, Oropetium_20150105_21945, Oropetium_20150105_26885, Oropetium_20150105_27859, Oropetium_20150105_11050, Oropetium_20150105_16349, Oropetium_20150105_10034, Oropetium_20150105_20461, Oropetium_20150105_20814, Oropetium_20150105_03737, Oropetium_20150105_01237, Oropetium_20150105_08929, Oropetium_20150105_27517, Oropetium_20150105_20959, Oropetium_20150105_15704, Oropetium_20150105_25551, Oropetium_20150105_03557, Oropetium_20150105_21457, Oropetium_20150105_14869, Oropetium_20150105_21222, Oropetium_20150105_08241, Oropetium_20150105_18779,
Oropetium_20150105_23561, Oropetium_20150105_10401, Oropetium_20150105_23175, Oropetium_20150105_05448, Oropetium_20150105_00766, Oropetium_20150105_07498, Oropetium_20150105_11123, Oropetium_20150105_24138, Oropetium_20150105_14975, Oropetium_20150105_18551, Oropetium_20150105_04413, Oropetium_20150105_20069, Oropetium_20150105_13627, Oropetium_20150105_13578, Oropetium_20150105_26824, Oropetium_20150105_24725, Oropetium_20150105_27793, Oropetium_20150105_11685, Oropetium_20150105_21507, Oropetium_20150105_17993, Oropetium_20150105_27654, Oropetium_20150105_13548, Oropetium_20150105_01129, Oropetium_20150105_18891, Oropetium_20150105_24264,
Oropetium_20150105_20783, Oropetium_20150105_08454, Oropetium_20150105_22460, Oropetium_20150105_12197, Oropetium_20150105_22956, Oropetium_20150105_27340, Oropetium_20150105_10581, Oropetium_20150105_26026, Oropetium_20150105_25893, Oropetium_20150105_01961, Oropetium_20150105_16668, Oropetium_20150105_24775, Oropetium_20150105_06472, Oropetium_20150105_26745, Oropetium_20150105_25956, Oropetium_20150105_06719, Oropetium_20150105_20808, Oropetium_20150105_05398, Oropetium_20150105_25435, Oropetium_20150105_22118, Oropetium_20150105_02879, Oropetium_20150105_25095, Oropetium_20150105_19665, Oropetium_20150105_17409, Oropetium_20150105_10588,
Oropetium_20150105_18768, Oropetium_20150105_19060, Oropetium_20150105_24449, Oropetium_20150105_20125, Oropetium_20150105_02789, Oropetium_20150105_13099, Oropetium_20150105_18527, Oropetium_20150105_15715, Oropetium_20150105_24005, Oropetium_20150105_08311, Oropetium_20150105_11378, Oropetium_20150105_04139, Oropetium_20150105_21244, Oropetium_20150105_00823, Oropetium_20150105_27142, Oropetium_20150105_17302, Oropetium_20150105_11626, Oropetium_20150105_23411, Oropetium_20150105_17543, Oropetium_20150105_03800, Oropetium_20150105_26721, Oropetium_20150105_03653, Oropetium_20150105_05968, Oropetium_20150105_01578, Oropetium_20150105_00344,
Oropetium_20150105_15866, Oropetium_20150105_15370, Oropetium_20150105_15227, Oropetium_20150105_01955, Oropetium_20150105_12153, Oropetium_20150105_07295, Oropetium_20150105_19621, Oropetium_20150105_23713, Oropetium_20150105_24004, Oropetium_20150105_19414, Oropetium_20150105_23284, Oropetium_20150105_22557, Oropetium_20150105_04480, Oropetium_20150105_02111, Oropetium_20150105_06555, Oropetium_20150105_01128, Oropetium_20150105_08990, Oropetium_20150105_25884, Oropetium_20150105_22883, Oropetium_20150105_27176, Oropetium_20150105_12434, Oropetium_20150105_10384, Oropetium_20150105_02746, Oropetium_20150105_01141, Oropetium_20150105_03214,
Oropetium_20150105_04889, Oropetium_20150105_18017, Oropetium_20150105_27932, Oropetium_20150105_11659, Oropetium_20150105_07413, Oropetium_20150105_14739, Oropetium_20150105_21923, Oropetium_20150105_03443, Oropetium_20150105_08267, Oropetium_20150105_18959, Oropetium_20150105_03314, Oropetium_20150105_15538, Oropetium_20150105_23525, Oropetium_20150105_02936, Oropetium_20150105_22100, Oropetium_20150105_04166, Oropetium_20150105_09910, Oropetium_20150105_26397, Oropetium_20150105_17720, Oropetium_20150105_11455, Oropetium_20150105_18596, Oropetium_20150105_10583, Oropetium_20150105_21541, Oropetium_20150105_09465, Oropetium_20150105_02902,
Oropetium_20150105_26305, Oropetium_20150105_19186, Oropetium_20150105_10929, Oropetium_20150105_08997, Oropetium_20150105_17628, Oropetium_20150105_26582, Oropetium_20150105_19117, Oropetium_20150105_04902, Oropetium_20150105_26498, Oropetium_20150105_21050, Oropetium_20150105_01927, Oropetium_20150105_05270, Oropetium_20150105_19205, Oropetium_20150105_11904, Oropetium_20150105_04359, Oropetium_20150105_02462, Oropetium_20150105_18158, Oropetium_20150105_13192, Oropetium_20150105_01028, Oropetium_20150105_13040, Oropetium_20150105_13686, Oropetium_20150105_20848, Oropetium_20150105_22463, Oropetium_20150105_20398, Oropetium_20150105_05278,
Oropetium_20150105_04363, Oropetium_20150105_11369, Oropetium_20150105_22821, Oropetium_20150105_24410, Oropetium_20150105_16382, Oropetium_20150105_13364, Oropetium_20150105_26055, Oropetium_20150105_05489, Oropetium_20150105_27466, Oropetium_20150105_19596, Oropetium_20150105_10879, Oropetium_20150105_08830, Oropetium_20150105_02061, Oropetium_20150105_17508, Oropetium_20150105_24968, Oropetium_20150105_05144, Oropetium_20150105_25508, Oropetium_20150105_11645, Oropetium_20150105_11706, Oropetium_20150105_19379, Oropetium_20150105_20879, Oropetium_20150105_27227, Oropetium_20150105_03747, Oropetium_20150105_09929, Oropetium_20150105_11539,
Oropetium_20150105_18835, Oropetium_20150105_12571, Oropetium_20150105_17467, Oropetium_20150105_18985, Oropetium_20150105_21911, Oropetium_20150105_09920, Oropetium_20150105_07701, Oropetium_20150105_27901, Oropetium_20150105_11283, Oropetium_20150105_16606, Oropetium_20150105_07283, Oropetium_20150105_05334, Oropetium_20150105_03550, Oropetium_20150105_17243, Oropetium_20150105_22875, Oropetium_20150105_14086, Oropetium_20150105_04582, Oropetium_20150105_11004, Oropetium_20150105_11643, Oropetium_20150105_15428, Oropetium_20150105_14470, Oropetium_20150105_14914, Oropetium_20150105_07386, Oropetium_20150105_08679, Oropetium_20150105_16878,
Oropetium_20150105_04294, Oropetium_20150105_11796, Oropetium_20150105_00185, Oropetium_20150105_05510, Oropetium_20150105_12952, Oropetium_20150105_23773, Oropetium_20150105_15344, Oropetium_20150105_09219, Oropetium_20150105_12598, Oropetium_20150105_02500, Oropetium_20150105_13551, Oropetium_20150105_07482, Oropetium_20150105_22822, Oropetium_20150105_05407, Oropetium_20150105_23994, Oropetium_20150105_26087, Oropetium_20150105_12746, Oropetium_20150105_25131, Oropetium_20150105_18281, Oropetium_20150105_05979, Oropetium_20150105_10825, Oropetium_20150105_03784, Oropetium_20150105_12968, Oropetium_20150105_20924, Oropetium_20150105_00628,
Oropetium_20150105_15048, Oropetium_20150105_18679, Oropetium_20150105_05002, Oropetium_20150105_07954, Oropetium_20150105_17306, Oropetium_20150105_13347, Oropetium_20150105_24848, Oropetium_20150105_26137, Oropetium_20150105_10300, Oropetium_20150105_12250, Oropetium_20150105_27305, Oropetium_20150105_07995, Oropetium_20150105_28195, Oropetium_20150105_01870, Oropetium_20150105_05373, Oropetium_20150105_21526, Oropetium_20150105_17004, Oropetium_20150105_27075, Oropetium_20150105_19586, Oropetium_20150105_04534, Oropetium_20150105_18938, Oropetium_20150105_20579, Oropetium_20150105_14679, Oropetium_20150105_07665, Oropetium_20150105_16640,
Oropetium_20150105_12635, Oropetium_20150105_21094, Oropetium_20150105_01844, Oropetium_20150105_25300, Oropetium_20150105_03540, Oropetium_20150105_20800, Oropetium_20150105_09845, Oropetium_20150105_11244, Oropetium_20150105_11766, Oropetium_20150105_06231, Oropetium_20150105_01126, Oropetium_20150105_20237, Oropetium_20150105_23923, Oropetium_20150105_10548, Oropetium_20150105_09501, Oropetium_20150105_04525, Oropetium_20150105_20303, Oropetium_20150105_11338, Oropetium_20150105_04316, Oropetium_20150105_13590, Oropetium_20150105_16773, Oropetium_20150105_11707, Oropetium_20150105_18998, Oropetium_20150105_00970, Oropetium_20150105_14596,
Oropetium_20150105_26780, Oropetium_20150105_22757, Oropetium_20150105_20366, Oropetium_20150105_03776, Oropetium_20150105_13834, Oropetium_20150105_02728, Oropetium_20150105_05799, Oropetium_20150105_05277, Oropetium_20150105_22669, Oropetium_20150105_21055, Oropetium_20150105_27715, Oropetium_20150105_26176, Oropetium_20150105_10783, Oropetium_20150105_25705, Oropetium_20150105_25692, Oropetium_20150105_15953, Oropetium_20150105_07181, Oropetium_20150105_03768, Oropetium_20150105_24575, Oropetium_20150105_10423, Oropetium_20150105_03242, Oropetium_20150105_09585, Oropetium_20150105_11343

Regulon: Oropetium_20150105_07424 targets
